EMBL GEMs Oligella ureolytica DSM 18253: Sulfur metabolism
Organism: Oligella ureolytica DSM 18253
4 reactions and 4 genes.
The model file names no subsystems; reactions are grouped by the subsystem or pathway that their identifiers have in BiGG, VMH, KEGG or MetaCyc, so a group may be only a fragment of its pathway.

- Adenosine 5'-phosphosulfate + Reduced thioredoxin -> AMP + 2 H+ + Sulfite + Oxidized thioredoxin in the cytosol. Adenosine 5'-phosphosulfate reductase; (EC 1.8.4.10), encoded by WP_051077730.1.
- 5 H+ + 3 Nicotinamide adenine dinucleotide phosphate - reduced + Sulfite -> 3 H2O + Hydrogen sulfide + 3 Nicotinamide adenine dinucleotide phosphate in the cytosol. Sulfite reductase (NADPH2) (EC 1.8.1.2), encoded by WP_018574959.1 and WP_018574960.1.
- Reduced FMN + O2 + Taurine -> Aminoacetaldehyde + FMN + H+ + H2O + Sulfite in the cytosol. FMNH2 dependent monooxygenase, no gene assigned.
- Aminoacetaldehyde + H2O + Nicotinamide adenine dinucleotide -> Glycine + 2 H+ + Nicotinamide adenine dinucleotide - reduced in the cytosol. Aminoacetaldehyde oxidation, encoded by WP_018573452.1.

Genes: WP_018573452.1, WP_051077730.1, WP_018574959.1, WP_018574960.1